# Solute transport > carrier-mediated transport > fatty acid transporter (FAX)

Organism: Gossypium hirsutum
Source: MapMan bin assignment (PLAZA 5.0)

Genes assigned to this bin (6):
- Gohir.A01G079000
- Gohir.A04G018500
- Gohir.A07G018500
- Gohir.D01G066100
- Gohir.D05G367500
- Gohir.D07G018300

Identifier: 24.2.21
Parent bin: Solute transport > carrier-mediated transport
